Organism: Mus musculus (translated from human by orthology)

Regulation collected from pathway and interaction resources:
Binding partners, no direction known: [this gene product] [HINT, HPRD, HuRI, IntAct; PMID 11882650, 12136162, 15103634, 15906319, 19337691, 25416956, 31515488, 32296183]

Target: Dcxr
Identifier: Q91X52
Protein name: L-xylulose reductase